Organism: Azotobacter chroococcum NCIMB 8003. Proteins placed by automatic annotation (unreviewed entries).

Sub-pathway: 7,8-diaminononanoate from 8-amino-7-oxononanoate (SAM route)
Step 1 of 1: adenosylmethionine--8-amino-7-oxononanoate transaminase (EC 2.6.1.62). Genes: bioA (Achr_38240, A0A0C4WR91)
  (8S)-8-amino-7-oxononanoate + S-adenosyl-L-methionine = S-adenosyl-4-methylsulfanyl-2-oxobutanoate + (7R,8S)-7,8-diammoniononanoate [RHEA:16861]

Sub-pathway: biotin from 7,8-diaminononanoate
Step 1 of 2: dethiobiotin synthase (EC 6.3.3.3). Genes: bioD (Achr_5980, A0A0C4WPL2)
  (7R,8S)-7,8-diammoniononanoate + CO2 + ATP = (4R,5S)-dethiobiotin + ADP + phosphate + 3 H(+) [RHEA:15805]
Step 2 of 2: biotin synthase (EC 2.8.1.6). Genes: bioB (Achr_5850, A0A0C4WJG1)
  (4R,5S)-dethiobiotin + (sulfur carrier)-SH + 2 reduced [2Fe-2S]-[ferredoxin] + 2 S-adenosyl-L-methionine = (sulfur carrier)-H + biotin + 2 5'-deoxyadenosine + 2 L-methionine + 2 oxidized [2Fe-2S]-[ferredoxin] [RHEA:22060]

Not placed at a step:
Member: malonyl-[acyl-carrier protein] O-methyltransferase (EC 2.1.1.197). Genes: bioC (Achr_5880, A0A0C4WPK2)
  malonyl-[ACP] + S-adenosyl-L-methionine = malonyl-[ACP] methyl ester + S-adenosyl-L-homocysteine [RHEA:17105]
Member: 8-amino-7-oxononanoate synthase (EC 2.3.1.47). Genes: bioF (Achr_5860, A0A0C4WLS5)
  6-carboxyhexanoyl-[ACP] + L-alanine + H(+) = (8S)-8-amino-7-oxononanoate + holo-[ACP] + CO2 [RHEA:42288]

Pathway: biotin biosynthesis (cofactor biosynthesis) in Azotobacter chroococcum NCIMB 8003.
